Organism: Vanilla planifolia
Source: MapMan bin assignment (PLAZA 5.0)

Genes assigned to this bin (1):
- HPP92_023193

MapMan bin: Protein translocation > nucleus > nucleocytoplasmic transport > nuclear pore complex (NPC) > central subcomplex > nucleoporin (NUP54)
Identifier: 23.5.1.1.6.4
Parent bin: Protein translocation > nucleus > nucleocytoplasmic transport > nuclear pore complex (NPC) > central subcomplex
